One subsystem of 9691 (GEMsforTrophicLevels), a genome-scale metabolic model of Panthera pardus: 50 reactions and 9 genes.

- 12,15,18,21-tetracosatetraenoyl-CoA + 11 CoA + 11 H2O + 11 NAD+ + 7 O2 → 12 acetyl-CoA + 11 H+ + 7 H2O2 + 11 NADH in the peroxisome. HMR 3053, no gene assigned.
- (9Z,12Z,15Z,18Z,21Z)-tetracosapentaenoyl-CoA + 11 CoA + 11 H2O + 11 NAD+ + 6 O2 → 12 acetyl-CoA + 11 H+ + 6 H2O2 + 11 NADH in the peroxisome. HMR 3054, no gene assigned.
- (9Z,12Z,15Z,18Z)-tetracosatetraenoyl-CoA + 11 CoA + 11 H2O + 11 NAD+ + 11 O2 → 12 acetyl-CoA + 3 H+ + 11 H2O2 + 11 NADH in the peroxisome. HMR 3055, no gene assigned.
- hexacosanoyl-CoA + O2 → (2E)-hexacosenoyl-CoA + H2O2 in the peroxisome. Acyl Coenzyme A Oxidase (EC 1.3.3.6), encoded by ACOX3 or ACOX1. PMID 7876265, 17458872.
- (2E)-hexacosenoyl-CoA + H2O → 3-hydroxyhexacosanoyl-CoA in the peroxisome. Enoyl Coenzyme A Hydratase (EC 4.2.1.17), encoded by HADHA and ECI2 and EHHADH and ECI1. PMID 16385454, 8902629, 9089413.
- 3-hydroxyhexacosanoyl-CoA + NAD+ → 3-oxohexacosanoyl-CoA + H+ + NADH in the peroxisome. 3-Hydroxyacyl Coenzyme A Dehydrogenase (EC 1.1.1.35, 1.1.1.211), encoded by ACAA1 and EHHADH and HSD17B4. PMID 16385454, 8902629, 9089413.
- 3-oxohexacosanoyl-CoA + CoA → acetyl-CoA + tetracosanoyl-CoA in the peroxisome. HMR_3060 (EC 2.3.1.16), encoded by ACAA1 and MYO5B. PMID 1679347.
- O2 + tetracosanoyl-CoA → (2E)-tetracosenoyl-CoA + H2O2 in the peroxisome. Acyl Coenzyme A Oxidase (EC 1.3.3.6), encoded by ACOX3 or ACOX1.
- (2E)-tetracosenoyl-CoA + H2O → 3-hydroxytetracosanoyl-CoA in the peroxisome. Enoyl Coenzyme A Hydratase (EC 4.2.1.17), encoded by HADHA and ECI2 and EHHADH and ECI1.
- 3-hydroxytetracosanoyl-CoA + NAD+ → 3-oxotetracosanoyl-CoA + H+ + NADH in the peroxisome. 3-Hydroxyacyl Coenzyme A Dehydrogenase (EC 1.1.1.35, 1.1.1.211), encoded by ACAA1 and EHHADH and HSD17B4.
- 3-oxotetracosanoyl-CoA + CoA → acetyl-CoA + docosanoyl-CoA in the peroxisome. Acetyl Coenzyme A C-Acyltransferase (EC 2.3.1.16), encoded by ACAA1 and MYO5B.
- docosanoyl-CoA + O2 → (2E)-docosenoyl-CoA + H2O2 in the peroxisome. Acyl Coenzyme A Oxidase (EC 1.3.3.6), encoded by ACOX3 or ACOX1.
- (2E)-docosenoyl-CoA + H2O → 3-hydroxydocosanoyl-CoA in the peroxisome. Enoyl Coenzyme A Hydratase (EC 4.2.1.17), encoded by HADHA and ECI2 and EHHADH and ECI1.
- 3-hydroxydocosanoyl-CoA + NAD+ → 3-oxodocosanoyl-CoA + H+ + NADH in the peroxisome. 3-Hydroxyacyl Coenzyme A Dehydrogenase (EC 1.1.1.35, 1.1.1.211), encoded by ACAA1 and EHHADH and HSD17B4.
- 3-oxodocosanoyl-CoA + CoA → acetyl-CoA + eicosanoyl-CoA in the peroxisome. Acetyl Coenzyme A C-Acyltransferase (EC 2.3.1.16), encoded by ACAA1 and MYO5B.
- eicosanoyl-CoA + O2 → (2E)-eicosenoyl-CoA + H2O2 in the peroxisome. Acyl Coenzyme A Oxidase (EC 1.3.3.6), encoded by ACOX3 or ACOX1.
- (2E)-eicosenoyl-CoA + H2O → 3-hydroxyeicosanoyl-CoA in the peroxisome. Enoyl Coenzyme A Hydratase (EC 4.2.1.17), encoded by HADHA and ECI2 and EHHADH and ECI1.
- 3-hydroxyeicosanoyl-CoA + NAD+ → 3-oxoeicosanoyl-CoA + H+ + NADH in the peroxisome. 3-Hydroxyacyl Coenzyme A Dehydrogenase (EC 1.1.1.35, 1.1.1.211), encoded by ACAA1 and EHHADH and HSD17B4.
- 3-oxoeicosanoyl-CoA + CoA → acetyl-CoA + stearoyl-CoA in the peroxisome. Acetyl Coenzyme A C-Acyltransferase (EC 2.3.1.16), encoded by ACAA1 and MYO5B.
- O2 + stearoyl-CoA → (2E)-octadecenoyl-CoA + H2O2 in the peroxisome. HMR_3074 (EC 1.3.3.6), encoded by ACOX3 or ACOX1.
- (2E)-octadecenoyl-CoA + H2O → 3-hydroxyoctadecanoyl-CoA in the peroxisome. Enoyl Coenzyme A Hydratase (EC 4.2.1.17), encoded by HADHA and ECI2 and EHHADH and ECI1.
- 3-hydroxyoctadecanoyl-CoA + NAD+ → 3-oxooctadecanoyl-CoA + H+ + NADH in the peroxisome. 3-Hydroxyacyl Coenzyme A Dehydrogenase (EC 1.1.1.35, 1.1.1.211), encoded by ACAA1 and EHHADH and HSD17B4.
- 3-oxooctadecanoyl-CoA + CoA → acetyl-CoA + palmitoyl-CoA in the peroxisome. HMR_3077 (EC 2.3.1.16), encoded by ACAA1 and MYO5B.
- O2 + palmitoyl-CoA → (2E)-hexadecenoyl-CoA + H2O2 in the peroxisome. HMR_3078 (EC 1.3.3.6), encoded by ACOX3 or ACOX1. PMID 17603022, 6240978, 7876265.
- (2E)-hexadecenoyl-CoA + H2O → (S)-3-hydroxyhexadecanoyl-CoA in the peroxisome. HMR_3079 (EC 4.2.1.17), encoded by HADHA and ECI2 and EHHADH and ECI1. PMID 8012501, 8188243.
- (S)-3-hydroxyhexadecanoyl-CoA + NAD+ → 3-oxopalmitoyl-CoA + H+ + NADH in the peroxisome. HMR_3080 (EC 1.1.1.35, 1.1.1.211), encoded by ACAA1 and EHHADH and HSD17B4. PMID 10231530, 10329704, 1550553, 1651711, 7150615, 8188243, 8687463, 9553139.
- 3-oxopalmitoyl-CoA + CoA → acetyl-CoA + myristoyl-CoA in the peroxisome. HMR_3081 (EC 2.3.1.16), encoded by ACAA1 and MYO5B. PMID 10706581, 1121274, 1679347, 3194209, 6378901, 8241273.
- myristoyl-CoA + O2 → (2E)-tetradecenoyl-CoA + H2O2 in the peroxisome. HMR_3082 (EC 1.3.3.6), encoded by ACOX3 or ACOX1. PMID 17603022, 6240978, 7876265.
- (2E)-tetradecenoyl-CoA + H2O → (S)-3-hydroxytetradecanoyl-CoA in the peroxisome. HMR_3083 (EC 4.2.1.17), encoded by HADHA and ECI2 and EHHADH and ECI1. PMID 8012501, 8188243.
- (S)-3-hydroxytetradecanoyl-CoA + NAD+ → 3-oxotetradecanoyl-CoA + H+ + NADH in the peroxisome. HMR_3084 (EC 1.1.1.35, 1.1.1.211), encoded by ACAA1 and EHHADH and HSD17B4. PMID 10231530, 10329704, 1550553, 1651711, 7150615, 8188243, 8687463, 9553139.
- 3-oxotetradecanoyl-CoA + CoA → acetyl-CoA + lauroyl-CoA in the peroxisome. HMR_3085 (EC 2.3.1.16), encoded by ACAA1 and MYO5B. PMID 1121274, 1679347, 3194209, 6378901, 8241273.
- lauroyl-CoA + O2 → (2E)-dodecenoyl-CoA + H2O2 in the peroxisome. HMR_3086 (EC 1.3.3.6), encoded by ACOX3 or ACOX1. PMID 17603022, 6240978, 7876265.
- (2E)-dodecenoyl-CoA + H2O → (S)-3-hydroxydodecanoyl-CoA in the peroxisome. HMR_3087 (EC 4.2.1.17), encoded by HADHA and ECI2 and EHHADH and ECI1. PMID 8012501, 8188243.
- (S)-3-hydroxydodecanoyl-CoA + NAD+ → 3-oxododecanoyl-CoA + H+ + NADH in the peroxisome. HMR_3088 (EC 1.1.1.35, 1.1.1.211), encoded by ACAA1 and EHHADH and HSD17B4. PMID 10231530, 10329704, 1550553, 1651711, 7150615, 8188243, 8687463, 9553139.
- 3-oxododecanoyl-CoA + CoA → acetyl-CoA + decanoyl-CoA in the peroxisome. HMR_3089 (EC 2.3.1.16), encoded by ACAA1 and MYO5B. PMID 1121274, 1679347, 3194209, 6378901, 8241273.
- decanoyl-CoA + O2 → (2E)-decenoyl-CoA + H2O2 in the peroxisome. HMR_3090 (EC 1.3.3.6), encoded by ACOX3 or ACOX1. PMID 17603022, 6240978, 7876265.
- (2E)-decenoyl-CoA + H2O → (S)-hydroxydecanoyl-CoA in the peroxisome. HMR_3091 (EC 4.2.1.17), encoded by HADHA and ECI2 and EHHADH and ECI1. PMID 8012501, 8188243.
- (S)-hydroxydecanoyl-CoA + NAD+ → 3-oxodecanoyl-CoA + H+ + NADH in the peroxisome. HMR_3092 (EC 1.1.1.35, 1.1.1.211), encoded by ACAA1 and EHHADH and HSD17B4. PMID 10231530, 10329704, 1550553, 1651711, 7150615, 8188243, 8687463, 9553139.
- 3-oxodecanoyl-CoA + CoA → acetyl-CoA + octanoyl-CoA in the peroxisome. HMR_3093 (EC 2.3.1.16), encoded by ACAA1 and MYO5B. PMID 1121274, 1679347, 3194209, 6378901, 8241273.
- O2 + octanoyl-CoA → (2E)-octenoyl-CoA + H2O2 in the peroxisome. Acyl Coenzyme A Oxidase (EC 1.3.3.6), encoded by ACOX3 or ACOX1. PMID 13295225, 3597357.
- (2E)-octenoyl-CoA + H2O → (S)-hydroxyoctanoyl-CoA in the peroxisome. Enoyl Coenzyme A Hydratase (EC 4.2.1.17), encoded by HADHA and ECI2 and EHHADH and ECI1. PMID 8012501, 8188243, 13295248.
- (S)-hydroxyoctanoyl-CoA + NAD+ → 3-oxooctanoyl-CoA + H+ + NADH in the peroxisome. 3-Hydroxyacyl Coenzyme A Dehydrogenase (EC 1.1.1.35, 1.1.1.211), encoded by ACAA1 and EHHADH and HSD17B4. PMID 10231530, 10329704, 1550553, 1651711, 7150615, 8188243, 8687463, 9553139.
- 3-oxooctanoyl-CoA + CoA → acetyl-CoA + hexanoyl-CoA in the peroxisome. Acetyl Coenzyme A C-Acyltransferase (EC 2.3.1.16), encoded by ACAA1 and MYO5B. PMID 1121274, 1679347, 3194209, 6378901, 8241273, 1550553.
- hexanoyl-CoA + O2 → (2E)-hexenoyl-CoA + H2O2 in the peroxisome. Acyl Coenzyme A Oxidase (EC 1.3.3.6), encoded by ACOX3 or ACOX1. PMID 13295225, 3597357.
- (2E)-hexenoyl-CoA + H2O → (S)-hydroxyhexanoyl-CoA in the peroxisome. Enoyl Coenzyme A Hydratase (EC 4.2.1.17), encoded by HADHA and ECI2 and EHHADH and ECI1. PMID 8012501, 8188243.
- (S)-hydroxyhexanoyl-CoA + NAD+ → 3-oxohexanoyl-CoA + H+ + NADH in the peroxisome. 3-Hydroxyacyl Coenzyme A Dehydrogenase (EC 1.1.1.35, 1.1.1.211), encoded by ACAA1 and EHHADH and HSD17B4. PMID 10231530, 10329704, 1550553, 1651711, 7150615, 8188243, 8687463, 9553139.
- 3-oxohexanoyl-CoA + CoA → acetyl-CoA + butyryl-CoA in the peroxisome. Acetyl Coenzyme A C-Acyltransferase (EC 2.3.1.16), encoded by ACAA1 and MYO5B. PMID 10806397, 1121274, 1679347, 1735445, 1979337, 2048733, 3194209, 6378901, 8241273, 1550553.
- butyryl-CoA + O2 → crotonyl-CoA + H2O2 in the peroxisome. Acyl Coenzyme A Oxidase (EC 1.3.3.6), encoded by ACOX3 or ACOX1. PMID 13295225, 3597357.
- crotonyl-CoA + H2O → (S)-3-hydroxybutyryl-CoA in the peroxisome. HMR_3103 (EC 4.2.1.17), encoded by HADHA and ECI2 and EHHADH and ECI1. PMID 1735445, 8012501, 8188243, 13295248.
- (S)-3-hydroxybutyryl-CoA + NAD+ → acetoacetyl-CoA + H+ + NADH in the peroxisome. HMR_3104 (EC 1.1.1.35, 1.1.1.211), encoded by ACAA1 and EHHADH and HSD17B4. PMID 10231530, 10329704, 1651711, 1735445, 6773478, 7150615, 8188243, 8687463, 9553139.

Subsystem: Beta oxidation of even-chain fatty acids (peroxisomal)